Carbon fixation in photosynthetic organisms - Meiothermus ruber DSM 1279
KEGG pathway mre00710
Organism: Meiothermus ruber DSM 1279 (Prokaryotes > Bacteria > Deinococcota > Meiothermus)
The steps and any description are KEGG's general ones. This genome's genes are matched to them by orthology.
Class: Metabolism > Energy metabolism

## CAM (Crassulacean acid metabolism), dark (module M00168, complete in this genome)
(1) Phosphoenolpyruvate + CO2 => Oxaloacetate. Orthophosphate + Oxaloacetate <=> H2O + Phosphoenolpyruvate + CO2 (R00345, EC 4.1.1.31). Catalysed by phosphoenolpyruvate carboxylase: K649_04610.
(2) Oxaloacetate => (S)-Malate. (S)-Malate + NAD+ <=> Oxaloacetate + NADH + H+ (R00342, EC 1.1.1.37). Catalysed by malate dehydrogenase: K649_04530.

## Reductive pentose phosphate cycle (Calvin cycle) (module M00165, partly present)
(1) CO2 + D-Ribulose 1,5-bisphosphate => 3-Phospho-D-glycerate. Reaction R00024. No gene is listed for this step.
(2) 3-Phospho-D-glycerate => 3-Phospho-D-glyceroyl phosphate. ATP + 3-Phospho-D-glycerate <=> ADP + 3-Phospho-D-glyceroyl phosphate (R01512, EC 2.7.2.3). Catalysed by phosphoglycerate kinase: K649_04360.
(3) 3-Phospho-D-glyceroyl phosphate => D-Glyceraldehyde 3-phosphate. D-Glyceraldehyde 3-phosphate + Orthophosphate + NAD+ <=> 3-Phospho-D-glyceroyl phosphate + NADH + H+ (R01061, EC 1.2.1.12). Catalysed by glyceraldehyde 3-phosphate dehydrogenase (phosphorylating): K649_04365.
(4) D-Glyceraldehyde 3-phosphate <=> Glycerone phosphate (R01015, EC 5.3.1.1). Catalysed by triosephosphate isomerase (TIM): tpiA (K649_14960).
(5) D-Glyceraldehyde 3-phosphate + Glycerone phosphate => D-Fructose 1,6-bisphosphate. D-Fructose 1,6-bisphosphate <=> Glycerone phosphate + D-Glyceraldehyde 3-phosphate (R01068, EC 4.1.2.13). Catalysed by fructose-bisphosphate aldolase, class II: K649_06040, K649_08160; fructose-bisphosphate aldolase, class I: K649_06045.
(6) D-Fructose 1,6-bisphosphate => D-Fructose 6-phosphate. D-Fructose 1,6-bisphosphate + H2O <=> D-Fructose 6-phosphate + Orthophosphate (R00762, EC 3.1.3.11). Catalysed by fructose-1,6-bisphosphatase II: glpX (K649_14365).
(7) D-Fructose 6-phosphate + D-Glyceraldehyde 3-phosphate <=> D-Erythrose 4-phosphate + D-Xylulose 5-phosphate (R01067, EC 2.2.1.1). Catalysed by transketolase: K649_13420.
(8) D-Erythrose 4-phosphate + Glycerone phosphate => Sedoheptulose 1,7-bisphosphate. Sedoheptulose 1,7-bisphosphate <=> Glycerone phosphate + D-Erythrose 4-phosphate (R01829, EC 4.1.2.13). Catalysed by fructose-bisphosphate aldolase, class II: K649_06040, K649_08160; fructose-bisphosphate aldolase, class I: K649_06045.
(9) From the product of step 7: D-Erythrose 4-phosphate + D-Fructose 6-phosphate => Sedoheptulose 7-phosphate + D-Glyceraldehyde 3-phosphate. Sedoheptulose 7-phosphate + D-Glyceraldehyde 3-phosphate <=> D-Erythrose 4-phosphate + D-Fructose 6-phosphate (R08575, EC 2.2.1.2). Catalysed by transaldolase: K649_06465.
(10) From the product of step 8: Sedoheptulose 1,7-bisphosphate => Sedoheptulose 7-phosphate. Reaction R01845. No gene is listed for this step.
(11) Sedoheptulose 7-phosphate + D-Glyceraldehyde 3-phosphate <=> D-Ribose 5-phosphate + D-Xylulose 5-phosphate (R01641, EC 2.2.1.1). Catalysed by transketolase: K649_13420.
(12) D-Ribose 5-phosphate <=> D-Ribulose 5-phosphate (R01056, EC 5.3.1.6). Catalysed by ribose 5-phosphate isomerase A: K649_06405.
(13) From the product of step 11: D-Xylulose 5-phosphate => D-Ribulose 5-phosphate. D-Ribulose 5-phosphate <=> D-Xylulose 5-phosphate (R01529, EC 5.1.3.1). Catalysed by ribulose-phosphate 3-epimerase: K649_08155.
(14) D-Ribulose 5-phosphate => D-Ribulose 1,5-bisphosphate. Reaction R01523. No gene is listed for this step.

## Modules complete in this genome
  CAM (Crassulacean acid metabolism), dark (M00168)
